Mycolic acid biosynthesis in Brevibacterium luteolum

Class: Lipid metabolism. Proteins placed by automatic annotation (unreviewed entries).

Member: enoyl-[acyl-carrier-protein] reductase (NADH) (EC 1.3.1.9). Genes: CJ198_01710 (A0A2N6PKS4)
  a 2,3-saturated acyl-[ACP] + NAD(+) = a (2E)-enoyl-[ACP] + NADH + H(+) [RHEA:10240]
